Organism: Homo sapiens
Evidence: text mining, prediction, high-throughput screens or automatic expansion of pathway diagrams; not curated as such by hand

Text-mined or predicted regulation:
Transcription factors without a cited paper, each regulates transcription of [this gene product]: CTCF [ARACNe-GTEx, PAZAR, DoRothEA confidence D]; E2F4, EGR1, ETS1, HNF4A, SOX2, ZNF263 [PAZAR, DoRothEA confidence D]; FOXJ2, SNAPC4, THAP1, ZNF766 [ReMap, DoRothEA confidence D]; NRF1 [HOCOMOCO, ReMap, DoRothEA confidence C]

Target: GET1
Identifier: O00258
Protein name: Guided entry of tail-anchored proteins factor 1